Pathway: Porphyrin metabolism - Hymenobacter cellulosivorans
KEGG pathway hcf00860
Organism: Hymenobacter cellulosivorans (Prokaryotes > Bacteria > Bacteroidota > Hymenobacter)
Genes are placed on KEGG's reference pathway by orthology. The organism may not use every step.
Class: Metabolism > Metabolism of cofactors and vitamins

Porphyrins are a group of chemical compounds with the backbone ring structure consisting of four linked pyrrole units. Metal complexes of porphyrins, as well as those of corrinoids with the one-carbon shorter ring structure, play important biological roles. They include iron-containing heme, magnesium-containing chlorophyll, nickel-containing coenzyme F430 and cobalt-containing cobamide (such as vitamin B12 coenzyme) as shown in this map.

[Heme biosynthesis, plants and bacteria, glutamate => heme (module M00121, partly present)]
Step 1: L-Glutamate => L-Glutamyl-tRNA(Glu). tRNA(Glu) + L-Glutamate + ATP <=> L-Glutamyl-tRNA(Glu) + Diphosphate + AMP (R05578, EC 6.1.1.17). Catalysed by glutamyl-tRNA synthetase: gltX (MUN80_05300).
Step 2: L-Glutamyl-tRNA(Glu) => (S)-4-Amino-5-oxopentanoate. L-Glutamyl-tRNA(Glu) + NADPH + H+ <=> (S)-4-Amino-5-oxopentanoate + tRNA(Glu) + NADP+ (R04109, EC 1.2.1.70). Catalysed by glutamyl-tRNA reductase: hemA (MUN80_05580).
Step 3: (S)-4-Amino-5-oxopentanoate => 5-Aminolevulinate. 5-Aminolevulinate <=> (S)-4-Amino-5-oxopentanoate (R02272, EC 5.4.3.8). Catalysed by glutamate-1-semialdehyde 2,1-aminomutase: hemL (MUN80_14890).
Step 4: 5-Aminolevulinate => Porphobilinogen. Reaction R00036. No gene is listed for this step.
Step 5: Porphobilinogen => Hydroxymethylbilane. 4 Porphobilinogen + H2O <=> Hydroxymethylbilane + 4 Ammonia (R00084, EC 2.5.1.61). Catalysed by hydroxymethylbilane synthase: hemC (MUN80_00150).
Step 6: Hydroxymethylbilane => Uroporphyrinogen III. Hydroxymethylbilane <=> Uroporphyrinogen III + H2O (R03165, EC 4.2.1.75). Catalysed by uroporphyrinogen-III synthase: MUN80_06730.
Step 7: Uroporphyrinogen III => Coproporphyrinogen III. Uroporphyrinogen III <=> Coproporphyrinogen III + 4 CO2 (R03197, EC 4.1.1.37). Catalysed by uroporphyrinogen decarboxylase: hemE (MUN80_11745).
Step 8: Coproporphyrinogen III => Protoporphyrinogen IX. Coproporphyrinogen III + Oxygen <=> Protoporphyrinogen IX + 2 CO2 + 2 H2O (R03220, EC 1.3.3.3). Catalysed by coproporphyrinogen III oxidase: hemF (MUN80_15350), hemF (MUN80_18760).
Step 9: Protoporphyrinogen IX => Protoporphyrin. Protoporphyrinogen IX + 3 Oxygen <=> Protoporphyrin + 3 Hydrogen peroxide (R03222, EC 1.3.3.4). Catalysed by protoporphyrinogen/coproporphyrinogen III oxidase: hemG (MUN80_23030).
Step 10: Protoporphyrin => Heme. Protoporphyrin + Fe2+ <=> Heme + 2 H+ (R00310, EC 4.98.1.1). Catalysed by protoporphyrin/coproporphyrin ferrochelatase: hemH (MUN80_07285).

[Heme biosynthesis, bacteria, glutamyl-tRNA => coproporphyrin III => heme (module M00926, partly present)]
Step 1: L-Glutamyl-tRNA(Glu) => (S)-4-Amino-5-oxopentanoate. Reaction R04109 (hemA), as in step 2 of module M00121.
Step 2: (S)-4-Amino-5-oxopentanoate => 5-Aminolevulinate. Reaction R02272 (hemL), as in step 3 of module M00121.
Step 3: 5-Aminolevulinate => Porphobilinogen. Reaction R00036. No gene is listed for this step.
Step 4: Porphobilinogen => Hydroxymethylbilane. Reaction R00084 (hemC), as in step 5 of module M00121.
Step 5: Hydroxymethylbilane => Uroporphyrinogen III. Reaction R03165 (MUN80_06730), as in step 6 of module M00121.
Step 6: Uroporphyrinogen III => Coproporphyrinogen III. Reaction R03197 (hemE), as in step 7 of module M00121.
Step 7: Coproporphyrinogen III => Coproporphyrin III. Coproporphyrinogen III + 3 Oxygen <=> Coproporphyrin III + 3 Hydrogen peroxide (R04178, EC 1.3.3.15). Catalysed by protoporphyrinogen/coproporphyrinogen III oxidase: hemG.
Step 8: Coproporphyrin III => Fe-coproporphyrin III. Fe-coproporphyrin III + 2 H+ <=> Coproporphyrin III + Fe2+ (R11329, EC 4.99.1.9). Catalysed by protoporphyrin/coproporphyrin ferrochelatase: hemH.
Step 9: Fe-coproporphyrin III => Heme. Reaction R11522. No gene is listed for this step.

[Further reactions]
Uroporphyrinogen III => Precorrin 2. 2 S-Adenosyl-L-methionine + Uroporphyrinogen III <=> 2 S-Adenosyl-L-homocysteine + Precorrin 2 (R03194, EC 2.1.1.107). Catalysed by uroporphyrin-III C-methyltransferase: cobA (MUN80_09705), cobA (MUN80_19640).
Cob(II)yrinate a,c diamide => Adenosyl cobyrinate a,c diamide. 2 ATP + 2 Cob(II)yrinate a,c diamide + [Reduced NADPH---hemoprotein reductase] <=> 2 Triphosphate + 2 Adenosyl cobyrinate a,c diamide + [Oxidized NADPH---hemoprotein reductase] (R12184, EC 2.5.1.17). Catalysed by cob(I)alamin adenosyltransferase: MUN80_24305.
N1-(5-Phospho-alpha-D-ribosyl)-5,6-dimethylbenzimidazole => alpha-Ribazole. N1-(5-Phospho-alpha-D-ribosyl)-5,6-dimethylbenzimidazole + H2O <=> alpha-Ribazole + Orthophosphate (R04594, EC 3.1.3.73). Catalysed by alpha-ribazole phosphatase: MUN80_16965.
Cob(I)yrinate a,c diamide => Adenosyl cobyrinate a,c diamide. Cob(I)yrinate a,c diamide + ATP <=> Adenosyl cobyrinate a,c diamide + Triphosphate (R05220, EC 2.5.1.17). Catalysed by cob(I)alamin adenosyltransferase: MUN80_24305.
Uroporphyrinogen I => Coproporphyrinogen I. Uroporphyrinogen I <=> Coproporphyrinogen I + 4 CO2 (R04972, EC 4.1.1.37). Catalysed by uroporphyrinogen decarboxylase: hemE.
Protoporphyrin => Magnesium protoporphyrin. ATP + Protoporphyrin + Magnesium cation + H2O <=> ADP + Orthophosphate + Magnesium protoporphyrin + 2 H+ (R03877, EC 6.6.1.1). Catalysed by magnesium chelatase subunit I: MUN80_16430.
Heme => Heme O. Heme + H2O + trans,trans-Farnesyl diphosphate <=> Heme O + Diphosphate (R07411, EC 2.5.1.141). Catalysed by heme o synthase: cyoE (MUN80_24080).
Heme O => Heme A. Heme O + H2O + 2 Acceptor <=> Heme A + 2 Reduced acceptor (R07412, EC 1.17.99.9). Catalysed by heme a synthase: MUN80_24085.
Cob(I)alamin => Cobamide coenzyme. ATP + Cob(I)alamin <=> Triphosphate + Cobamide coenzyme (R01492, EC 2.5.1.17). Catalysed by cob(I)alamin adenosyltransferase: MUN80_24305.
Cobinamide => Adenosyl cobinamide. ATP + Cobinamide <=> Triphosphate + Adenosyl cobinamide (R07268, EC 2.5.1.17). Catalysed by cob(I)alamin adenosyltransferase: MUN80_24305.

[Compounds on the reference map, across all species]
L-Glutamate; Heme; Glycine; L-Threonine; Cobamide coenzyme; 5-Aminolevulinate; Bilirubin; Biliverdin; Cytochrome c; Cob(II)alamin; Siroheme; Cob(I)alamin; Porphobilinogen; Aquacob(III)alamin; Hydroxymethylbilane; Uroporphyrinogen III; Protoporphyrinogen IX; Hemoglobin; Chlorophyllide; Protoporphyrin; Precorrin 2; Uroporphyrin III; 4,5-Dioxopentanoate; Cyanocobalamin; Protochlorophyllide; L-Glutamyl-tRNA(Glu); Transferrin[Fe(II)]2; Dimethylbenzimidazole; Transferrin[Fe(III)]2; (R)-1-Aminopropan-2-ol; Coproporphyrinogen III; Aminoimidazole ribotide; Magnesium protoporphyrin; (S)-4-Amino-5-oxopentanoate; D-1-Aminopropan-2-ol O-phosphate; Magnesium protoporphyrin monomethyl ester; N1-(5-Phospho-alpha-D-ribosyl)-5,6-dimethylbenzimidazole; Chlorophyll a; Chlorophyll b; Uroporphyrinogen I; Uroporphyrin I; Coproporphyrinogen I; Coproporphyrin I; Coproporphyrin III; Precorrin 3A; Cobyrinate; Cobinamide; alpha-Ribazole; Coenzyme F430; Sirohydrochlorin; Apoferritin; Apotransferrin; Oxyhemoglobin; Myoglobin; Cytochrome a; Catalase; Peroxidase; (3Z)-Phycocyanobilin; Bilirubin beta-diglucuronide; L-Urobilinogen; I-Urobilinogen; D-Urobilinogen; L-Urobilin; Urobilin; D-Urobilin; Pheophytin a; Bacteriopheophytin; (3Z)-Phycoerythrobilin; (3Z)-Phytochromobilin; Precorrin 6Y; Precorrin 6X; Hydrogenobyrinate; Precorrin 3B; Precorrin 4; Precorrin 8X; Precorrin 5; Hydrogenobyrinate a,c diamide; Cob(II)yrinate a,c diamide; Cob(I)yrinate a,c diamide; Adenosyl cobyrinate a,c diamide; Adenosyl cobyrinate hexaamide; Adenosyl cobinamide; Adenosyl cobinamide phosphate; Adenosine-GDP-cobinamide; Bacteriochlorophyll a; Bacteriochlorophyll b; Cobalt-sirohydrochlorin; Cobalt-precorrin 4; Cobalt-precorrin 6; Cobalt-dihydro-precorrin 6; Cobalt-precorrin 8; 15,16-Dihydrobiliverdin; 13(1)-Hydroxy-magnesium-protoporphyrin IX 13-monomethyl ester; 13(1)-Oxo-magnesium-protoporphyrin IX 13-monomethyl ester; Divinylprotochlorophyllide; Divinyl chlorophyllide a; Divinylchlorophyll a; Zn-Bacteriochlorophyll a; L-Threonine O-3-phosphate; Fe2+; Fe3+; Heme A; Heme O; Cobalt-precorrin 5A; Cobalt-precorrin 5B; Cobalt-precorrin 7; 7(1)-Hydroxychlorophyllide a; Chlorophyllide b; Cobalt-factor III; Pheophorbide a; Red chlorophyll catabolite; Pyropheophorbide a; Primary fluorescent chlorophyll catabolite; 7(1)-Hydroxychlorophyll a; 3-Vinylbacteriochlorophyllide a; 3-Hydroxyethylbacteriochlorophyllide a; 3-Hydroxyethylchlorophyllide a; Bacteriochlorophyllide a; Bacteriochlorophyllide b; 8-Ethyl-12-methyl-3-vinylbacteriochlorophyllide d; Bacteriochlorophyllide d; Bacteriochlorophyllide c; Bacteriochlorophyll d; Bacteriochlorophyll c; Ferritin; 5-Oxo-delta-bilirubin; Geranylgeranyl bacteriochlorophyllide a; Fe-coproporphyrin III; 8,12-Diethyl-3-vinylbacteriochlorophyllide d; 12-Ethyl-8-propyl-3-vinylbacteriochlorophyllide d; 12-Ethyl-8-isobutyl-3-vinylbacteriochlorophyllide d; 8-Ethyl-12-methylbacteriochlorophyllide d; 8,12-Diethylbacteriochlorophyllide d; 12-Ethyl-8-propylbacteriochlorophyllide d; 12-Ethyl-8-isobutylbacteriochlorophyllide d; Geranylgeranyl bacteriochlorophyllide b; Nickel-sirohydrochlorin; Nickel-sirohydrochlorin a,c-diamide; 15,17(3)-Seco-F430-17(3)-acid; Bacteriochlorophyllide e; Biliverdin-IX-delta; Biliverdin-IX-beta; 5-Hydroxybenzimidazole; 12,18-Didecarboxysiroheme; Dihydro-heme d1; Heme d1; 5-Methoxybenzimidazole; 5-Methoxy-6-methylbenzimidazole

[Related pathways]
Purine metabolism; Alanine, aspartate and glutamate metabolism; Glycine, serine and threonine metabolism; Riboflavin metabolism
